Pathway: Purine metabolism - Candidatus Nanopelagicus abundans
KEGG pathway nab00230
Organism: Candidatus Nanopelagicus abundans (Prokaryotes > Bacteria > Actinomycetota > Nanopelagicus)
Derived from the reference map by orthology, which does not show that the pathway is active here.
Only part of this genome's gene assignments is listed here.
Class: Metabolism > Nucleotide metabolism

## Reactions
- Aminoimidazole ribotide => 5-Carboxyamino-1-(5-phospho-D-ribosyl)imidazole. ATP + Aminoimidazole ribotide + HCO3- <=> ADP + Orthophosphate + 5-Carboxyamino-1-(5-phospho-D-ribosyl)imidazole (R07404, EC 6.3.4.18). Catalysed by 5-(carboxyamino)imidazole ribonucleotide synthase: B1sIIB91_00935.
